UDP-alpha-D-xylose biosynthesis in Haloferax sulfurifontis ATCC BAA-897

Class: Nucleotide-sugar biosynthesis. Proteins placed by automatic annotation (unreviewed entries).

Other members. Genes: C441_02782 (M0ILP7)
